Vgll1
Organism: Mus musculus (translated from human by orthology)
Identifier: Q99NC0
Protein name: Transcription cofactor vestigial-like protein 1

Regulation collected from pathway and interaction resources:
1. Rps6ka3 (Ribosomal protein S6 kinase alpha-3) inhibits Vgll1 [PhosphoSite, REACH, SIGNOR, Sparser; PMID 33069758]
2. Binding partners, no direction known: Tead2 [HINT, HuRI; PMID 10518497]; Tead3 [HINT, HPRD, IntAct; PMID 10518497, 20211142, 32296183]; Tead4 [HINT, HPRD, HuRI; PMID 10518497]